Glycerophospholipid metabolism in Anoxybacteroides voinovskiense

Class: Membrane lipid metabolism. Proteins placed by automatic annotation (unreviewed entries).

Member: glycerol-3-phosphate dehydrogenase [NAD(P)(+)] (EC 1.1.1.94); glycerol-3-phosphate dehydrogenase (NAD(+)) (EC 1.1.1.8). Genes: gpsA (GGR02_000760, A0A840DU12)
  sn-glycerol 3-phosphate + NAD(+) = dihydroxyacetone phosphate + NADH + H(+) [RHEA:11092]
  sn-glycerol 3-phosphate + NADP(+) = dihydroxyacetone phosphate + NADPH + H(+) [RHEA:11096]
Member: heptaprenylglyceryl phosphate synthase (EC 2.5.1.n9). Genes: pcrB (GGR02_003173, A0A840DUK1)
  sn-glycerol 1-phosphate + all-trans-heptaprenyl diphosphate = 3-heptaprenyl-sn-glycero-1-phosphate + diphosphate [RHEA:33495]
